Aspergillus_sclerotiicarbonarius_cbs_121057_gca_003184635.Aspscle1-O--99.81223132091849 (zoey-rw/soil_microbe_GEMs): Propanoate metabolism
Organism: Aspergillus sclerotiicarbonarius CBS 121057
4 reactions.
The model file names no subsystems; reactions are grouped by the subsystem or pathway that their identifiers have in BiGG, VMH, KEGG or MetaCyc, so a group may be only a fragment of its pathway.

- Acetone + H+ + NADPH(4-) -> propan-2-ol + NADP(3-) in the cytosol. isopropanol dehydrogenase (NADP+) (1.1.1.80), no gene assigned.
- coenzyme A(4-) + malonate semialdehyde + NAD(1-) <-> 2 H+ + malonyl-CoA(5-) + NADH(2-) in the cytosol. 3-oxopropanoate:NADP+ oxidoreductase (CoA-malonylating) (1.2.1.75), no gene assigned.
- 2-oxobutanoate + coenzyme A(4-) <-> formate + propionyl-CoA(4-) in the cytosol. propanoyl-CoA:formate C-propanoyltransferase (2.3.1.54), no gene assigned.
- acetoacetate + acetyl-CoA(4-) <-> acetoacetyl-CoA(4-) + acetate in the cytosol. acetoacetyl-CoA:acetate CoA-transferase (2.8.3.8), no gene assigned.